Organism: Litoreibacter ponti. Proteins placed by automatic annotation (unreviewed entries).

Member: magnesium-protoporphyrin IX monomethyl ester (oxidative) cyclase (EC 1.14.13.81). Genes: acsF (C8N43_2661, A0A2T6BPK4)
  Mg-protoporphyrin IX 13-monomethyl ester + 3 NADPH + 3 O2 + 2 H(+) = 3,8-divinyl protochlorophyllide a + 3 NADP(+) + 5 H2O [RHEA:33235]

Pathway: chlorophyll biosynthesis (porphyrin-containing compound metabolism) in Litoreibacter ponti.
